Organism: Ricinus communis
Source: PlantRegMap
Method: promoter motif matches that lie in conserved elements or pass the FunTFBS conservation filter

Targets with a functional binding site (FunTFBS) (169):
27446.t000018, 27613.t000035, 27622.t000007, 27733.t000001, 27798.t000009, 27895.t000001, 27904.t000003, 27955.t000009, 27964.t000003, 28124.t000016, 28161.t000008, 28162.t000003, 28206.t000004, 28226.t000006, 28226.t000048, 28308.t000003, 28320.t000069, 28350.t000004, 28492.t000025, 28543.t000007, 28582.t000020, 28583.t000004, 28597.t000006, 28623.t000001, 28657.t000019,
28694.t000023, 28838.t000006, 28872.t000005, 28976.t000004, 29279.t000005, 29417.t000001, 29586.t000035, 29589.t000013, 29596.t000033, 29598.t000024, 29612.t000002, 29634.t000026, 29634.t000078, 29647.t000010, 29648.t000020, 29656.t000015, 29668.t000001, 29673.t000031, 29673.t000032, 29680.t000013, 29680.t000072, 29693.t000065, 29719.t000017, 29726.t000071, 29726.t000170,
29736.t000007, 29739.t000047, 29739.t000079, 29739.t000123, 29740.t000020, 29742.t000058, 29745.t000020, 29753.t000005, 29756.t000020, 29757.t000001, 29764.t000023, 29783.t000015, 29795.t000001, 29804.t000030, 29811.t000004, 29813.t000086, 29814.t000034, 29822.t000021, 29825.t000016, 29827.t000070, 29836.t000004, 29841.t000155, 29842.t000064, 29842.t000169, 29842.t000198,
29844.t000058, 29844.t000117, 29846.t000001, 29848.t000008, 29848.t000137, 29851.t000141, 29854.t000030, 29864.t000020, 29864.t000022, 29889.t000110, 29900.t000061, 29904.t000070, 29908.t000059, 29908.t000098, 29908.t000300, 29912.t000006, 29912.t000060, 29912.t000291, 29929.t000089, 29929.t000090, 29950.t000008, 29955.t000015, 29968.t000030, 29970.t000064, 29974.t000010,
29983.t000084, 29983.t000153, 29986.t000057, 29991.t000030, 29991.t000037, 29999.t000010, 30003.t000002, 30015.t000001, 30015.t000002, 30026.t000005, 30026.t000027, 30027.t000013, 30054.t000009, 30055.t000077, 30059.t000008, 30063.t000012, 30066.t000001, 30069.t000002, 30073.t000010, 30074.t000040, 30074.t000058, 30076.t000001, 30076.t000231, 30078.t000127, 30078.t000132,
30089.t000033, 30101.t000010, 30113.t000020, 30115.t000046, 30128.t000311, 30128.t000417, 30131.t000038, 30131.t000083, 30131.t000257, 30131.t000301, 30138.t000195, 30140.t000004, 30146.t000140, 30146.t000165, 30146.t000166, 30147.t000296, 30147.t000299, 30147.t000419, 30147.t000743, 30162.t000027, 30169.t000111, 30169.t000242, 30169.t000275, 30170.t000081, 30170.t000122,
30170.t000224, 30170.t000273, 30170.t000325, 30170.t000466, 30170.t000504, 30170.t000661, 30174.t000121, 30174.t000173, 30174.t000489, 30174.t000522, 30174.t000536, 30183.t000029, 30190.t000242, 30190.t000301, 30190.t000352, 30190.t000559, 30198.t000009, 30202.t000008, 30206.t000004

Targets with a motif in a conserved element (562):
27394.t000010 27401.t000002 27446.t000025 27504.t000036 27524.t000008 27524.t000017 27538.t000007 27538.t000011 27553.t000006 27553.t000007 27553.t000011 27574.t000008 27613.t000003 27732.t000006 27733.t000002 27749.t000004 27758.t000003 27766.t000007 27798.t000010 27811.t000004 27856.t000001 27894.t000028 27914.t000007 27916.t000008 27917.t000003
27940.t000005 27950.t000002 27953.t000003 27956.t000002 28016.t000001 28076.t000002 28092.t000003 28102.t000001 28124.t000001 28124.t000014 28152.t000004 28162.t000002 28176.t000011 28179.t000025 28200.t000003 28202.t000008 28281.t000012 28281.t000016 28301.t000001 28304.t000002 28320.t000017 28320.t000018 28324.t000023 28331.t000004 28345.t000004
28402.t000002 28452.t000004 28470.t000013 28470.t000014 28492.t000017 28507.t000011 28516.t000001 28563.t000005 28601.t000001 28603.t000004 28603.t000005 28610.t000006 28613.t000005 28619.t000001 28623.t000013 28629.t000026 28637.t000002 28644.t000003 28644.t000005 28644.t000026 28655.t000001 28657.t000001 28657.t000017 28672.t000003 28694.t000008
28745.t000001 28806.t000005 28830.t000009 28833.t000003 28842.t000009 28879.t000002 28883.t000027 28883.t000036 28962.t000024 29005.t000015 29044.t000001 29113.t000001 29154.t000003 29163.t000001 29212.t000006 29278.t000007 29279.t000001 29333.t000031 29346.t000006 29453.t000001 29453.t000002 29569.t000002 29576.t000007 29585.t000006 29586.t000016
29589.t000001 29589.t000015 29589.t000055 29595.t000019 29596.t000007 29596.t000011 29600.t000018 29602.t000001 29611.t000012 29613.t000002 29623.t000001 29625.t000014 29625.t000019 29625.t000043 29625.t000044 29627.t000003 29628.t000038 29629.t000024 29630.t000017 29634.t000001 29634.t000069 29634.t000102 29635.t000015 29639.t000008 29646.t000005
29646.t000032 29646.t000063 29647.t000036 29647.t000077 29647.t000101 29648.t000052 29648.t000054 29648.t000066 29648.t000094 29661.t000014 29661.t000049 29662.t000025 29666.t000032 29666.t000056 29669.t000003 29669.t000045 29675.t000007 29680.t000001 29680.t000032 29680.t000062 29681.t000020 29682.t000007 29683.t000009 29684.t000006 29690.t000003
29690.t000013 29691.t000005 29693.t000009 29693.t000040 29693.t000058 29693.t000077 29693.t000138 29703.t000033 29706.t000033 29706.t000051 29709.t000047 29709.t000055 29717.t000013 29722.t000001 29726.t000055 29726.t000095 29726.t000098 29726.t000108 29726.t000181 29727.t000017 29729.t000030 29729.t000036 29729.t000123 29733.t000020 29733.t000022
29736.t000074 29737.t000024 29737.t000048 29738.t000026 29738.t000049 29738.t000054 29739.t000013 29739.t000082 29739.t000188 29742.t000027 29742.t000031 29742.t000046 29742.t000049 29747.t000034 29747.t000051 29751.t000006 29751.t000032 29751.t000101 29755.t000005 29757.t000018 29757.t000028 29758.t000010 29758.t000015 29762.t000030 29764.t000010
29765.t000019 29773.t000011 29780.t000023 29780.t000044 29784.t000002 29785.t000022 29788.t000008 29791.t000030 29792.t000021 29792.t000027 29794.t000041 29794.t000067 29794.t000092 29794.t000103 29794.t000156 29801.t000056 29801.t000102 29801.t000123 29801.t000125 29804.t000055 29804.t000077 29805.t000013 29805.t000048 29805.t000063 29805.t000071
29807.t000029 29813.t000009 29813.t000070 29813.t000079 29814.t000007 29815.t000022 29818.t000001 29819.t000001 29820.t000048 29822.t000017 29822.t000091 29822.t000095 29822.t000126 29822.t000152 29826.t000008 29827.t000017 29827.t000055 29827.t000063 29827.t000110 29827.t000117 29827.t000138 29830.t000004 29830.t000025 29830.t000075 29832.t000004
29838.t000059 29840.t000025 29841.t000010 29842.t000028 29842.t000075 29842.t000112 29842.t000192 29842.t000194 29844.t000014 29844.t000030 29844.t000079 29844.t000199 29848.t000237 29848.t000245 29848.t000246 29848.t000247 29851.t000004 29851.t000007 29851.t000017 29851.t000019 29851.t000062 29851.t000063 29851.t000076 29852.t000057 29859.t000002
29862.t000004 29862.t000010 29863.t000004 29863.t000012 29864.t000019 29866.t000016 29868.t000018 29869.t000001 29876.t000003 29881.t000002 29881.t000008 29883.t000011 29885.t000001 29887.t000004 29889.t000024 29889.t000034 29889.t000117 29889.t000121 29889.t000141 29895.t000005 29897.t000007 29900.t000063 29900.t000072 29900.t000090 29901.t000003
29901.t000006 29904.t000027 29904.t000044 29904.t000111 29904.t000136 29905.t000005 29907.t000021 29907.t000031 29908.t000047 29908.t000126 29908.t000153 29908.t000182 29908.t000199 29908.t000200 29908.t000202 29908.t000279 29908.t000317 29910.t000049 29910.t000050 29912.t000143 29912.t000163 29912.t000196 29912.t000214 29912.t000231 29912.t000249
29912.t000263 29912.t000312 29923.t000013 29927.t000006 29927.t000010 29927.t000015 29927.t000032 29929.t000007 29929.t000067 29929.t000095 29929.t000114 29929.t000140 29929.t000168 29929.t000271 29929.t000286 29929.t000292 29929.t000295 29930.t000007 29938.t000007 29938.t000027 29948.t000031 29950.t000017 29950.t000056 29950.t000069 29953.t000006
29957.t000001 29957.t000013 29957.t000037 29968.t000007 29968.t000022 29968.t000023 29970.t000014 29970.t000057 29970.t000058 29976.t000019 29983.t000012 29983.t000015 29983.t000019 29983.t000027 29983.t000058 29986.t000009 29986.t000083 29986.t000089 29990.t000024 29991.t000004 30000.t000007 30000.t000021 30003.t000020 30008.t000005 30008.t000034
30020.t000005 30025.t000002 30039.t000010 30039.t000011 30039.t000014 30042.t000018 30042.t000024 30055.t000070 30055.t000071 30059.t000018 30064.t000021 30066.t000018 30066.t000040 30068.t000003 30068.t000077 30072.t000028 30072.t000029 30074.t000077 30074.t000088 30075.t000053 30075.t000057 30076.t000014 30076.t000085 30076.t000205 30076.t000206
30076.t000249 30076.t000268 30078.t000055 30078.t000090 30078.t000112 30078.t000123 30078.t000134 30078.t000137 30089.t000034 30093.t000004 30101.t000011 30111.t000034 30115.t000018 30115.t000019 30115.t000049 30116.t000007 30125.t000011 30125.t000020 30128.t000042 30128.t000096 30128.t000113 30128.t000153 30128.t000154 30128.t000157 30128.t000226
30128.t000250 30128.t000286 30128.t000293 30128.t000297 30128.t000309 30128.t000318 30128.t000331 30128.t000365 30128.t000367 30128.t000450 30128.t000478 30131.t000085 30131.t000287 30131.t000303 30131.t000309 30131.t000338 30131.t000353 30136.t000019 30136.t000042 30138.t000030 30138.t000031 30138.t000057 30138.t000213 30143.t000048 30143.t000058
30143.t000060 30146.t000001 30146.t000048 30146.t000068 30146.t000101 30146.t000155 30147.t000027 30147.t000060 30147.t000149 30147.t000151 30147.t000300 30147.t000437 30147.t000541 30147.t000624 30147.t000721 30147.t000730 30148.t000002 30148.t000012 30148.t000076 30148.t000080 30149.t000001 30150.t000013 30152.t000057 30154.t000015 30156.t000061
30158.t000001 30161.t000001 30169.t000039 30169.t000040 30169.t000041 30169.t000058 30169.t000071 30169.t000072 30169.t000260 30169.t000317 30169.t000350 30169.t000409 30170.t000005 30170.t000014 30170.t000061 30170.t000097 30170.t000104 30170.t000154 30170.t000190 30170.t000191 30170.t000200 30170.t000233 30170.t000283 30170.t000311 30170.t000329
30170.t000359 30170.t000463 30170.t000497 30170.t000499 30170.t000590 30170.t000719 30170.t000729 30170.t000762 30174.t000021 30174.t000066 30174.t000071 30174.t000075 30174.t000145 30174.t000179 30174.t000294 30174.t000295 30174.t000317 30178.t000027 30180.t000029 30180.t000033 30180.t000035 30183.t000014 30185.t000003 30186.t000014 30190.t000009
30190.t000093 30190.t000097 30190.t000110 30190.t000265 30190.t000266 30190.t000269 30190.t000282 30190.t000295 30190.t000390 30190.t000412 30190.t000471 30190.t000475 30190.t000483 30190.t000493 30190.t000501 30190.t000530 30190.t000555 30190.t000562 30190.t000565 30190.t000572 30190.t000579 30193.t000009 30200.t000011 30202.t000017 30203.t000002
30204.t000013 30204.t000020 30205.t000042 30205.t000044 30206.t000001 30209.t000013 30209.t000034 30217.t000016 30226.t000034 30226.t000059 30226.t000069 59505.t000001

Regulon: 29904.t000126 targets
